UMP biosynthesis via de novo pathway in Ziziphus jujuba

Class: Pyrimidine metabolism. Proteins placed by automatic annotation (unreviewed entries).

Sub-pathway: (S)-dihydroorotate from bicarbonate
Step 2 of 3: aspartate carbamoyltransferase (EC 2.1.3.2). Genes: LOC107432756 (A0A6P4ARV6)
  carbamoyl phosphate + L-aspartate = N-carbamoyl-L-aspartate + phosphate + H(+) [RHEA:20013]

Not placed at a step:
Other members. Genes: LOC107433479 (A0A6P4AWK3), LOC107410538 (A0A6P6FXG6)
